Organism: Actinidia chinensis
Source: MapMan bin assignment (PLAZA 5.0)

Genes assigned to this bin (6):
Actinidia06538 Actinidia23970 Actinidia28041 Actinidia39397 Actinidia01860 Actinidia04408

MapMan bin: Solute transport > carrier-mediated transport > IT superfamily > DASS family > dicarboxylate:malate antiporter (DIT)
Identifier: 24.2.7.1.2
Parent bin: Solute transport > carrier-mediated transport > IT superfamily > DASS family
